Spermidine biosynthesis in Coleofasciculus chthonoplastes PCC 7420

Class: Amine and polyamine biosynthesis. Proteins placed by automatic annotation (unreviewed entries).

Sub-pathway: spermidine from putrescine
Step 1 of 1: spermidine synthase (EC 2.5.1.16). Genes: speE (MC7420_308, B4VLY0)
  S-adenosyl 3-(methylsulfanyl)propylamine + putrescine = S-methyl-5'-thioadenosine + spermidine + H(+) [RHEA:12721]
Step 1 of 1: spermidine synthase (EC 2.5.1.16); thermospermine synthase (EC 2.5.1.79). Genes: speE (MC7420_3657, B4VWX5)
  S-adenosyl 3-(methylsulfanyl)propylamine + putrescine = S-methyl-5'-thioadenosine + spermidine + H(+) [RHEA:12721]
  S-adenosyl 3-(methylsulfanyl)propylamine + spermidine = thermospermine + S-methyl-5'-thioadenosine + H(+) [RHEA:30515]
